D-ribose degradation in Pseudothermotoga hypogea DSM 11164 = NBRC 106472

Class: Carbohydrate metabolism. Proteins placed by automatic annotation (unreviewed entries).

Sub-pathway: D-ribose 5-phosphate from beta-D-ribopyranose
Step 2 of 2: ribokinase (EC 2.7.1.15). Genes: rbsK (AJ81_08605, A0A0X1KSJ8)
  D-ribose + ATP = D-ribose 5-phosphate + ADP + H(+) [RHEA:13697]
